Urea degradation in Bifidobacterium biavatii DSM 23969

Class: Nitrogen metabolism. Proteins placed by automatic annotation (unreviewed entries).

Sub-pathway: CO(2) and NH(3) from urea (urease route)
Step 1 of 1: urease (EC 3.5.1.5). Genes: ureC (BBIA_0134, A0A086ZNA1), BBIA_0135 (A0A086ZNA2)
  urea + 2 H2O + H(+) = hydrogencarbonate + 2 NH4(+) [RHEA:20557]
